One subsystem of E_coli_KTE31_388739.3_draft (MGXlab/DNNGIOR), a genome-scale metabolic model of Roseobacter sp. SK209-2-6: 16 reactions and 16 genes.
The model file names no subsystems; reactions are grouped by the subsystem or pathway that their identifiers have in BiGG, VMH, KEGG or MetaCyc, so a group may be only a fragment of its pathway.

1. 5,6,7,8-tetrahydrobiopterin:NAD+ oxidoreductase, EC 1.5.1.34, 1.6.99.7
   Dihydrobiopterin + NADH + H+ <=> Tetrahydrobiopterin + NAD  (cytosol)
   Genes: fig|388739.3.peg.156

2. 5,6,7,8-tetrahydrobiopterin:NADP+ oxidoreductase, EC 1.5.1.34
   NADPH + H+ + Dihydrobiopterin <=> NADP + Tetrahydrobiopterin  (cytosol)
   Genes: fig|388739.3.peg.156

3. chorismate:L-glutamine aminotransferase, EC 2.6.1.85
   L-Glutamine + Chorismate <=> L-Glutamate + ADC  (cytosol)
   Genes: fig|388739.3.peg.3023 or fig|388739.3.peg.1055

4. 7,8-dihydropteroate:L-glutamate ligase (ADP-forming), EC 6.3.2.12, 6.3.2.17
   ATP + L-Glutamate + Dihydropteroate => ADP + Phosphate + H+ + Dihydrofolate  (cytosol)
   Genes: fig|388739.3.peg.1486

5. Tetrahydrofolate:L-glutamate gamma-ligase (ADP-forming), EC 6.3.2.17
   ATP + L-Glutamate + Tetrahydrofolate => THF-L-glutamate + ADP + Phosphate + H+  (cytosol)
   Genes: fig|388739.3.peg.1486

6. 4-amino-4-deoxychorismate pyruvate-lyase, EC 4.1.3.38
   ADC => Pyruvate + H+ + ABEE  (cytosol)
   Genes: fig|388739.3.peg.3024

7. 2-amino-4-hydroxy-6-hydroxymethyl-7,8-dihydropteridine-diphosphate:4-aminobenzoate 2-amino-4-hydroxydihydropteridine-6-methenyltransferase, EC 2.5.1.15
   ABEE + 2-Amino-4-hydroxy-6-hydroxymethyl-7-8-dihydropteridinediphosphate => PPi + H+ + Dihydropteroate  (cytosol)
   Genes: fig|388739.3.peg.2842 or fig|388739.3.peg.482

8. 2-amino-4-hydroxy-6-hydroxymethyl-7,8-dihydropteridine:4-aminobenzoate 2-amino-4-hydroxydihydropteridine-6-methenyltransferase, EC 2.5.1.15
   ABEE + 6-hydroxymethyl dihydropterin <=> H2O + Dihydropteroate  (cytosol)
   Genes: fig|388739.3.peg.2842 or fig|388739.3.peg.482

9. GTP 8,9-hydrolase, EC 3.5.4.16
   H2O + GTP => Formamidopyrimidine nucleoside triphosphate  (cytosol)
   Genes: fig|388739.3.peg.3240

10. formamidopyrimidine nucleoside triphosphate amidohydrolase, EC 3.5.4.16
   Formamidopyrimidine nucleoside triphosphate + H2O <=> 2,5-Diaminopyrimidine nucleoside triphosphate + Formate + H+  (cytosol)
   Genes: fig|388739.3.peg.3240

11. 2,5-Diaminopyrimidine nucleoside triphosphate mutase, EC 3.5.4.16
   2,5-Diaminopyrimidine nucleoside triphosphate <=> 2,5-Diamino-6-(5'-triphosphoryl-3',4'-trihydroxy-2'-oxopentyl)- amino-4-oxopyrimidine  (cytosol)
   Genes: fig|388739.3.peg.3240 or fig|388739.3.peg.1538

12. 2-Amino-4-hydroxy-6-(erythro-1,2,3-trihydroxypropyl) dihydropteridine triphosphate hydrolase, EC 3.5.4.16
   2,5-Diamino-6-(5'-triphosphoryl-3',4'-trihydroxy-2'-oxopentyl)- amino-4-oxopyrimidine => 7,8-Dihydroneopterin 3'-triphosphate + H2O  (cytosol)
   Genes: fig|388739.3.peg.3240

13. 2-Amino-4-hydroxy-6-(erythro-1,2,3-trihydroxypropyl) dihydropteridine triphosphate phosphohydrolase (alkaline optimum), EC 3.1.3.1
   3 H2O + 7,8-Dihydroneopterin 3'-triphosphate => 3 Phosphate + 3 H+ + Dihydroneopterin  (cytosol)
   Genes: fig|388739.3.peg.3869 or fig|388739.3.peg.4139 or fig|388739.3.peg.3229 or fig|388739.3.peg.4434 or fig|388739.3.peg.3256

14. 2-amino-4-hydroxy-6-(D-erythro-1,2,3-trihydroxypropyl)-7,8-dihydropteridine glycolaldehyde-lyase, EC 4.1.2.25
   Dihydroneopterin <=> Glycolaldehyde + 6-hydroxymethyl dihydropterin  (cytosol)
   Genes: fig|388739.3.peg.481

15. ATP:2-amino-4-hydroxy-6-hydroxymethyl-7,8-dihydropteridine 6'-pyrophosphotransferase, EC 2.7.6.3
   ATP + 6-hydroxymethyl dihydropterin => AMP + H+ + 2-Amino-4-hydroxy-6-hydroxymethyl-7-8-dihydropteridinediphosphate  (cytosol)
   Genes: fig|388739.3.peg.2842

16. 7-aminomethyl-7-carbaguanine:NADP+ oxidoreductase, EC 1.7.1.13
   Base Q + 2 NADP <=> 7-Cyano-7-deazaguanine + 2 NADPH + 3 H+  (cytosol)
   Genes: fig|388739.3.peg.563

Subsystem: Folate biosynthesis